Path2Models BMID000000140272: Streptomycin biosynthesis
Organism: Drosophila simulans
2 reactions and 6 genes.
The model assigns no subsystems; reactions are grouped by the KEGG pathway of their KEGG reaction, so a group may be only a fragment of its pathway. Arrows are two-way because the pipeline did not curate directions.

- beta-D-glucose 6-phosphate(2-) ⇌ 1D-myo-inositol 3-phosphate(2-) in the intracellular. 1D-myo-inositol-3-phosphate lyase (isomerizing) (EC 5.5.1.4), encoded by Dsim_GD10256. KEGG R07324.
- H2O + 1D-myo-inositol 3-phosphate(2-) ⇌ myo-inositol + phosphate in the intracellular. 1D-myo-Inositol 3-phosphate phosphohydrolase (EC 3.1.3.25), encoded by Dsim_GD12131 or Dsim_GD12132 or Dsim_GD14582 or Dsim_GD14583 or Dsim_GD14584. KEGG R01187.